Glycerol degradation via glycerol kinase pathway in Brevibacillus gelatini

Class: Polyol metabolism. Proteins placed by automatic annotation (unreviewed entries).

Sub-pathway: sn-glycerol 3-phosphate from glycerol
Step 1 of 1: glycerol kinase (EC 2.7.1.30). Genes: glpK (EDM57_15865, A0A3M8AWP9)
  glycerol + ATP = sn-glycerol 3-phosphate + ADP + H(+) [RHEA:21644]

Sub-pathway: glycerone phosphate from sn-glycerol 3-phosphate (anaerobic route)
Step 1 of 1: glycerol-3-phosphate dehydrogenase (EC 1.1.5.3). Genes: EDM57_15860 (A0A3M8AV89)
  a quinone + sn-glycerol 3-phosphate = dihydroxyacetone phosphate + a quinol [RHEA:18977]
